Acetyl-CoA biosynthesis in Segatella baroniae B14

Class: Metabolic intermediate biosynthesis. Proteins placed by automatic annotation (unreviewed entries).

Sub-pathway: acetyl-CoA from acetate
Step 1 of 2: acetate kinase (EC 2.7.2.1). Genes: ackA (PBR_2343, D8DU70)
  acetate + ATP = acetyl phosphate + ADP [RHEA:11352]
